Photosynthesis > photorespiration > glycolate oxidase
Coffea canephora, MapMan bin assignment (PLAZA 5.0)

Identifier: 1.3.2
Parent bin: Photosynthesis > photorespiration

Genes assigned to this bin (1):
- Cc05_g10170
